L-lysine degradation via saccharopine pathway in Apiotrichum porosum

Class: Amino-acid degradation. Proteins placed by automatic annotation (unreviewed entries).

Other members. Genes: KGD2 (EHS24_002804, A0A427XG06), EHS24_002183 (A0A427XHX9)
